Organism: Zootermopsis nevadensis. Proteins placed by automatic annotation (unreviewed entries).

Other members. Genes: L798_15069 (A0A067QNV2)

Pathway: fatty acid metabolism (lipid metabolism) in Zootermopsis nevadensis.
